L-valine biosynthesis in Ramlibacter tataouinensis

Class: Amino-acid biosynthesis. Proteins placed by automatic annotation (unreviewed entries).

Sub-pathway: L-valine from pyruvate
Step 1 of 4: acetolactate synthase (EC 2.2.1.6). Genes: UC35_00345 (A0A127JNN0), UC35_00350 (A0A127K1Q9)
  2 pyruvate + H(+) = (2S)-2-acetolactate + CO2 [RHEA:25249]
Step 2 of 4: ketol-acid reductoisomerase (NADP(+)) (EC 1.1.1.86); ketol-acid reductoisomerase [NAD(P)(+)] (EC 1.1.1.383). Genes: ilvC (UC35_00340, A0A127JNM2)
  (2R)-2,3-dihydroxy-3-methylbutanoate + NADP(+) = (2S)-2-acetolactate + NADPH + H(+) [RHEA:22068]
  (2R,3R)-2,3-dihydroxy-3-methylpentanoate + NADP(+) = (S)-2-ethyl-2-hydroxy-3-oxobutanoate + NADPH + H(+) [RHEA:13493]
Step 3 of 4: dihydroxy-acid dehydratase (EC 4.2.1.9). Genes: ilvD (UC35_01320, A0A127JP55)
  (2R,3R)-2,3-dihydroxy-3-methylpentanoate = (S)-3-methyl-2-oxopentanoate + H2O [RHEA:27694]
  (2R)-2,3-dihydroxy-3-methylbutanoate = 3-methyl-2-oxobutanoate + H2O [RHEA:24809]
Step 4 of 4: branched-chain-amino-acid transaminase (EC 2.6.1.42). Genes: ilvE (UC35_11010, A0A127JYY9)
  L-isoleucine + 2-oxoglutarate = (S)-3-methyl-2-oxopentanoate + L-glutamate [RHEA:24801]
  L-valine + 2-oxoglutarate = 3-methyl-2-oxobutanoate + L-glutamate [RHEA:24813]
  L-leucine + 2-oxoglutarate = 4-methyl-2-oxopentanoate + L-glutamate [RHEA:18321]
Step 4 of 4: branched-chain-amino-acid transaminase (EC 2.6.1.42). Genes: ilvE (UC35_13055, A0A127JUQ8)
  L-valine + 2-oxoglutarate = 3-methyl-2-oxobutanoate + L-glutamate [RHEA:24813]
  L-isoleucine + 2-oxoglutarate = (S)-3-methyl-2-oxopentanoate + L-glutamate [RHEA:24801]
  L-leucine + 2-oxoglutarate = 4-methyl-2-oxopentanoate + L-glutamate [RHEA:18321]
